# Protein biosynthesis > ribosome biogenesis > large ribosomal subunit (LSU) > LSU processome > 60S ribosomal subunit cytoplasmic maturation > maturation factor (REIL)

Organism: Medicago truncatula
Source: MapMan bin assignment (PLAZA 5.0)

Genes assigned to this bin (3):
- Medtr1g047010
- Medtr5g061270
- Medtr1g009770

Identifier: 17.1.2.2.3.2
Parent bin: Protein biosynthesis > ribosome biogenesis > large ribosomal subunit (LSU) > LSU processome > 60S ribosomal subunit cytoplasmic maturation
